Ascorbate and aldarate metabolism - Tunturiibacter empetritectus
KEGG pathway temp00053
Organism: Tunturiibacter empetritectus (Prokaryotes > Bacteria > Acidobacteriota > Tunturiibacter)
The steps and any description are KEGG's general ones. This genome's genes are matched to them by orthology.
Only part of this genome's gene assignments is listed here.
Class: Metabolism > Carbohydrate metabolism

Reactions:
beta-D-Glucuronoside => D-Glucuronate. H2O + beta-D-Glucuronoside <=> D-Glucuronate + Alcohol (R01478, EC 3.2.1.31). Catalysed by beta-glucuronidase: RBB75_09025.
L-Ribulose 5-phosphate <=> D-Xylulose 5-phosphate (R05850, EC 5.1.3.4). Catalysed by L-ribulose-5-phosphate 4-epimerase: araD (RBB75_00230).
3-Dehydro-L-gulonate <=> (4R,5S)-4,5,6-Trihydroxy-2,3-dioxohexanoate. 3-Dehydro-L-gulonate + NAD+ <=> (4R,5S)-4,5,6-Trihydroxy-2,3-dioxohexanoate + NADH + H+ (R02637, EC 1.1.1.130). Catalysed by 3-dehydro-L-gulonate 2-dehydrogenase: yiaK (RBB75_16235).
3-Dehydro-L-gulonate <=> (4R,5S)-4,5,6-Trihydroxy-2,3-dioxohexanoate. 3-Dehydro-L-gulonate + NADP+ <=> (4R,5S)-4,5,6-Trihydroxy-2,3-dioxohexanoate + NADPH + H+ (R02639, EC 1.1.1.130). Catalysed by 3-dehydro-L-gulonate 2-dehydrogenase: yiaK.
